Tyrosine metabolism in Legionella feeleii WO 44C
Subsystem of EMBL GEMs Legionella feeleii WO 44C, a genome-scale metabolic model of Legionella feeleii WO 44C. It holds 4 reactions and 3 genes.
The model file names no subsystems; reactions are grouped by the subsystem or pathway that their identifiers have in BiGG, VMH, KEGG or MetaCyc, so a group may be only a fragment of its pathway.

- 3-(4-Hydroxyphenyl)pyruvate + O2 => CO2 + Homogentisate in the cytosol. 4 Hydroxyphenylpyruvateoxygen oxidoreductase (EC 1.13.11.27), encoded by WP_058444575.1.
- O2 + Homogentisate => H+ + 4 Maleylacetoacetate in the cytosol. Homogentisateoxygen 1 2 oxidoreductase  decyclizing (EC 1.13.11.5), encoded by WP_058447993.1.
- 4 Maleylacetoacetate => 4 Fumarylacetoacetate in the cytosol. Maleylacetoacetate isomerase (EC 5.2.1.2), encoded by WP_058444571.1.
- H2O + 4 Fumarylacetoacetate => Acetoacetate + Fumarate + H+ in the cytosol. Fumarylacetoacetase (EC 3.7.1.2), no gene assigned.

Genes: WP_058444575.1, WP_058447993.1, WP_058444571.1